Organism: Homo sapiens
Evidence: text mining, prediction, high-throughput screens or automatic expansion of pathway diagrams; not curated as such by hand

Text-mined or predicted regulation:
AR (Androgen receptor) regulates transcription of [this gene product] [HTRIdb, ReMap, DoRothEA confidence D; PMID 20610535]
TP73 (Tumor protein p73) regulates transcription of [this gene product] [HTRIdb, ReMap, DoRothEA confidence D; PMID 21245298]
Transcription factors without a cited paper, each regulates transcription of [this gene product]: AHR, ARNT, CDX2, CEBPB, DUX4, EOMES, ERG, FOSL1, FOSL2, FOXA2, FOXO1, GATA1, GATA6, GTF2B, HMBOX1, HOXB13, JUND, KLF3, LHX2, MAFB, MAFF, MAFG, MAFK, MEIS1, MEIS2, MYOD1, NANOG, NCOA3, NFIC, NME2, ONECUT1, OTX2, PAX8, PBX2, PBX3, PDX1, PKNOX1, POU4F2, POU5F1, PROX1, RELB, RUNX2, SETDB1, SIX2, SMAD3, SOX11, TEAD4, TWIST1, XBP1, ZNF217, ZNF589, ZNF644, ZNF750, ZNF92 [ReMap, DoRothEA confidence D]; CEBPA, CTCF, E2F1, EGR1, ESR1, HNF4A, SPI1, STAT1, TFAP2C, TP53 [PAZAR, DoRothEA confidence D]; FOS, FOXA1, GATA2, GATA3, RUNX1, SOX2, TAL1 [PAZAR, ReMap, DoRothEA confidence B]; NR2F2 [JASPAR, ReMap, DoRothEA confidence C]; NR3C1, SOX6, TCF12, TEAD1 [ARACNe-GTEx, ReMap, DoRothEA confidence C]

Target: PARD3B
Identifier: Q8TEW8
Protein name: Partitioning defective 3 homolog B